One subsystem of EMBL GEMs Prolixibacter bellariivorans ATCC BAA 1284, a genome-scale metabolic model of Prolixibacter bellariivorans ATCC BAA 1284: 4 reactions and 6 genes.
The model file names no subsystems; reactions are grouped by the subsystem or pathway that their identifiers have in BiGG, VMH, KEGG or MetaCyc, so a group may be only a fragment of its pathway.

- 2-Oxoglutarate + CoA + H+ + Oxidized ferredoxin => CO2 + Succinyl-CoA + Reduced ferredoxin in the cytosol. 2-oxoglutarate synthase (rev) (EC 1.2.7.3), no gene assigned.
- ATP + Bicarbonate + Pyruvate => ADP + H+ + Oxaloacetate + Phosphate in the cytosol. Pyruvate carboxylase (EC 6.4.1.1), encoded by WP_025863239.1 or WP_025864607.1 or (WP_025863141.1 and WP_025865197.1).
- NAD+ + Dihydrolipoamide => H+ + NADH + Lipoamide in the cytosol. Pyruvate dehydrogenase (dihydrolipoamide dehydrogenase) reversible (EC 1.8.1.4), encoded by WP_025864603.1 or WP_036985380.1.
- 2-Oxoglutarate + H+ + Lipoamide <=> CO2 + S Succinyldihydrolipoamide in the cytosol. Oxoglutarate dehydrogenase (lipoamide) (EC 1.2.4.2), no gene assigned.

Genes: WP_025863239.1, WP_025864607.1, WP_025863141.1, WP_025865197.1, WP_025864603.1, WP_036985380.1

Subsystem: TCA cycle